One subsystem of EMBL GEMs Lysinibacillus macroides DSM 54, a genome-scale metabolic model of Lysinibacillus macroides DSM 54: 83 reactions and 79 genes.
The model file names no subsystems; reactions are grouped by the subsystem or pathway that their identifiers have in BiGG, VMH, KEGG or MetaCyc, so a group may be only a fragment of its pathway.

- H+ + NADH + 2-Dehydro-D-gluconate => D-Gluconate + NAD+ in the cytosol. 2-dehydro-D-gluconate reductase (NADH), encoded by WP_053993283.1.
- ATP + D-Gluconate => 6-Phospho-D-gluconate + ADP + H+ in the cytosol. Gluconokinase (EC 2.7.1.12), encoded by WP_053994146.1.
- H+ + NADPH + 2-Dehydro-D-gluconate => D-Gluconate + NADP+ in the cytosol. 2-dehydro-D-gluconate reductase (NADPH) (EC 1.1.1.215), encoded by WP_053993283.1.
- N-Acetylneuraminate => N-Acetyl-D-mannosamine + Pyruvate in the cytosol. N-Acetylneuraminate lyase (EC 4.1.3.3), no gene assigned.
- N-Acetyl-D-mannosamine + ATP => N-Acetyl-D-mannosamine 6-phosphate + ADP + H+ in the cytosol. N-acetyl-D-mannosamine kinase (EC 2.7.1.60), encoded by WP_053995112.1.
- N-Acetyl-D-mannosamine 6-phosphate <=> N-Acetyl-D-glucosamine 6-phosphate in the cytosol. N-acetylmannosamine 6-phosphate epimerase (EC 5.1.3.9), no gene assigned.
- N-Acetyl-D-glucosamine 6-phosphate + H2O => Acetate + D-Glucosamine 6-phosphate in the cytosol. N-acetylglucosamine-6-phosphate deacetylase (EC 3.5.1.25), encoded by WP_053996700.1.
- D-Glucosamine 6-phosphate + H2O => D-Fructose 6-phosphate + Ammonium in the cytosol. Glucosamine-6-phosphate deaminase (EC 3.5.99.6), encoded by WP_053995232.1 or WP_053995876.1.
- D-Mannitol 1-phosphate + NAD+ <=> D-Fructose 6-phosphate + H+ + NADH in the cytosol. Mannitol-1-phosphate 5-dehydrogenase (EC 1.1.1.17), encoded by WP_083448585.1.
- D-Mannose 6-phosphate <=> D-Fructose 6-phosphate in the cytosol. Mannose-6-phosphate isomerase (EC 5.3.1.8), encoded by WP_053993631.1.
- Methanol + NAD+ <=> Formaldehyde + H+ + NADH in the cytosol. Alcohol dehydrogenase (methanol) (EC 1.1.1.244), encoded by WP_053993452.1.
- D-Glyceraldehyde + H+ + NADH <=> Glycerol + NAD+ in the cytosol. Alcohol dehydrogenase (glycerol) (EC 1.1.1.72), encoded by WP_053993541.1 or WP_053996578.1.
- ATP + Glycerol => ADP + Glycerol 3-phosphate + H+ in the cytosol. Glycerol kinase (EC 2.7.1.30), encoded by WP_053994009.1.
- NAD+ + Butanol <=> Butanal + H+ + NADH in the cytosol. Alcohol dehydrogenase (butanol) (EC 1.1.1, 1.1.1.-), encoded by WP_053995837.1 or WP_053996578.1.
- Butanal + H2O + NAD+ => Butyrate (n-C4:0) + 2 H+ + NADH in the cytosol. Aldehyde dehydrogenase (butanal, NAD), encoded by WP_053993542.1.
- Acetyl-CoA + Butyrate (n-C4:0) => Acetate + Butanoyl-CoA in the cytosol. Acetyl-CoA:butyrate-CoA transferase (EC 2.8.3.8), encoded by WP_053993346.1 and WP_053993347.1.
- H2O + NADP+ + Propanal => 2 H+ + NADPH + Propionate (n-C3:0) in the cytosol. Aldehyde dehydrogenase (propanal, NADP), encoded by WP_053997192.1.
- Allantoate + 2 H+ + 2 H2O => CO2 + 2 Ammonium + (-)-Ureidoglycolate in the cytosol. Allantoate amidohydrolase (EC 3.5.3.9), encoded by WP_053996980.1.
- D Arabinose <=> D-Ribulose in the cytosol. L-fucose isomerase (EC 5.3.1.3), encoded by WP_053994007.1.
- L-Arginine + H2O => L-Citrulline + Ammonium in the cytosol. Arginine deiminase (EC 3.5.3.6), encoded by WP_053993883.1 or WP_053996095.1.
- H2O + Cyclic diguanosine monophosphate => H+ + 5-Phosphoguanylyl(3->5)guanosine in the cytosol. 3,5-cyclic-nucleotide phosphodiesterase, encoded by WP_053993376.1 or WP_053993388.1 or WP_053993603.1 or WP_053994230.1 or WP_053994854.1 or WP_053995011.1 or WP_053995025.1 or WP_053995115.1 or WP_053996067.1 or WP_053996175.1 or WP_053997064.1 or WP_053997181.1.
- Cytidine + H2O => Cytosine + D-Ribose in the cytosol. Cytidine hydrolase (EC 3.2.2.8), encoded by WP_053994861.1.
- ATP + D-Ribose => ADP + H+ + Alpha-D-Ribose 5-phosphate in the cytosol. Ribokinase (EC 2.7.1.15), encoded by WP_053996273.1.
- Alpha-D-Ribose 1-phosphate <=> Alpha-D-Ribose 5-phosphate in the cytosol. Phosphopentomutase (EC 5.4.2, 5.4.2.2, 5.4.2.7), encoded by WP_053994115.1.
- 2-Dehydro-3-deoxy-D-gluconate + ATP => 2-Dehydro-3-deoxy-D-gluconate 6-phosphate + ADP + H+ in the cytosol. 2-dehydro-3-deoxygluconokinase (EC 2.7.1.45), encoded by WP_083448647.1.
- Formyl-CoA + Oxalate <=> Formate + Oxalyl-CoA in the cytosol. Formyl-CoA Transferase (EC 2.8.3.16), encoded by WP_053993214.1.
- ATP + D-Fructose 1-phosphate => ADP + D-Fructose 1,6-bisphosphate + H+ in the cytosol. Fructose-1-phosphate kinase (EC 2.7.1.56), encoded by WP_053994148.1.
- ATP + D-Galactose <=> ADP + Alpha-D-Galactose 1-phosphate + H+ in the cytosol. Galactokinase (EC 2.7.1.6), encoded by WP_053993093.1.
- Alpha-D-Galactose 1-phosphate + UDPglucose <=> D-Glucose 1-phosphate + UDPgalactose in the cytosol. UDPglucose--hexose-1-phosphate uridylyltransferase (EC 2.7.7.12), no gene assigned.
- D-Glucose 1-phosphate <=> D-Glucose 6-phosphate in the cytosol. Phosphoglucomutase (EC 5.4.2.5), encoded by WP_053993063.1.
- UDPglucose <=> UDPgalactose in the cytosol. UDPglucose 4-epimerase (EC 5.1.3.2), encoded by WP_053993071.1 or WP_053993198.1 or WP_053993620.1 or WP_053993700.1.
- Galactitol 1-phosphate + NAD+ <=> H+ + NADH + D-Tagatose 6-phosphate in the cytosol. Galactitol-1-phosphate dehydrogenase (EC 1.1.1.251, 1.1.1.), encoded by WP_053994163.1 or WP_053994906.1.
- ATP + D-Tagatose 6-phosphate => ADP + H+ + D-Tagatose 1,6-biphosphate in the cytosol. Phosphofructokinase (EC 2.7.1.56), encoded by WP_053994148.1 or WP_053996454.1.
- D-Tagatose 1,6-biphosphate <=> Dihydroxyacetone phosphate + Glyceraldehyde 3-phosphate in the cytosol. Tagatose-bisphosphate aldolase (EC 4.1.2.40), encoded by WP_053994161.1.
- Dihydroxyacetone phosphate + H2O => Dihydroxyacetone + Phosphate in the cytosol. Alkaline phosphatase (EC 3.1.3.2), encoded by WP_053995081.1.
- H+ + Hydroxypyruvate + NADH => (R)-Glycerate + NAD+ in the cytosol. Hydroxypyruvate reductase (NADH) (EC 1.1.1.81), encoded by WP_053993283.1 or WP_053993432.1.
- H+ + Hydroxypyruvate + NADPH => (R)-Glycerate + NADP+ in the cytosol. Hydroxypyruvate reductase (NADPH) (EC 1.1.1.81), encoded by WP_053993283.1.
- H2O + Lactose => D-Galactose + D-Glucose in the periplasm. B-galactosidase (EC 3.2.1.23), no gene assigned.
- H2O + L-Lactaldehyde + NAD+ => 2 H+ + L-Lactate + NADH in the cytosol. Lactaldehyde dehydrogenase (EC 1.2.1.22), encoded by WP_053993542.1 or WP_053993547.1 or WP_053995837.1 or WP_053997192.1.
- H+ + L-Lactaldehyde + NADH <=> (S)-Propane-1,2-diol + NAD+ in the cytosol. Lacaldehyde reductase (S-propane-1,2-diol forming) (EC 1.1.1.77), encoded by WP_053993724.1 or WP_053994419.1.
- D-Malate + NAD+ => CO2 + NADH + Pyruvate in the cytosol. Malate decarboxylating oxidoreductase (decarboxylating) (EC 1.1.1.83), encoded by WP_053993811.1.
- H+ + NADPH + O2 + Phenylacetyl-CoA => H2O + NADP+ + Ring 1,2-epoxyphenylacetyl-CoA in the cytosol. Ring 1,2-phenylacetyl-CoA epoxidase (NADPH), no gene assigned.
- Ring 1,2-epoxyphenylacetyl-CoA <=> 2-oxepin-2(3H)-ylideneacetyl-CoA in the cytosol. Ring 1,2-epoxyphenylacetyl-CoA isomerase (oxepin-CoA forming), encoded by WP_053995152.1.
- 2-oxepin-2(3H)-ylideneacetyl-CoA + 2 H2O + NADP+ => 3-oxo-5,6-dehydrosuberyl-CoA + 2 H+ + NADPH in the cytosol. Oxepin-CoA hydrolase/ 3-oxo-5,6-dehydrosuberyl-CoA semialdehyde dehydrogenase (NADP+), no gene assigned.
- 3-oxo-5,6-dehydrosuberyl-CoA + CoA => 2,3-dehydroadipyl-CoA + Acetyl-CoA in the cytosol. 3-oxo-5,6-dehydrosuberyl-CoA thiolase (EC 2.3.1.223), encoded by WP_053993345.1 and WP_053995152.1.
- 2,3-dehydroadipyl-CoA + H2O <=> (3S)-3-Hydroxyadipyl-CoA in the cytosol. 2,3-dehydroadipyl-CoA hydratase (EC 4.2.1.17), encoded by WP_053995152.1.
- (3S)-3-Hydroxyadipyl-CoA + NAD+ <=> H+ + NADH + 3-Oxoadipyl-CoA in the cytosol. 3-hydroxyadipyl-CoA dehydrogenase (NAD+) (EC 1.1.1.35), encoded by WP_053995358.1.
- Acetyl-CoA + Hexanoate (n-C6:0) => Acetate + Hexanoyl-CoA (n-C6:0CoA) in the cytosol. Acetyl-CoA:hexanoate-CoA transferase (EC 2.8.3.8), encoded by WP_053993346.1 and WP_053993347.1.
- 2-Phosphoglycolate + H2O => Glycolate + Phosphate in the cytosol. Phosphoglycolate phosphatase (EC 3.1.3.18), encoded by WP_053993068.1 or WP_053994378.1 or WP_053994700.1 or WP_053995110.1 or WP_053995839.1 or WP_053995928.1.
- D-Mannose 1-phosphate <=> D-Mannose 6-phosphate in the cytosol. Phosphomannomutase (EC 5.4.2.8), encoded by WP_053993631.1.
- H2O + D-Mannose 6-phosphate => D-Mannose + Phosphate in the cytosol. Mannose 6-phosphate phosphatase, encoded by WP_053995017.1.
- ATP + D-Mannose => ADP + H+ + D-Mannose 6-phosphate in the cytosol. Hexokinase (D-mannose:ATP) (EC 2.7.1.7), no gene assigned.
- 2-Oxobutanoate + CoA + Ferredoxin (oxidized form 4:2) <=> CO2 + H+ + Propanoyl-CoA + Ferredoxin (reduced form 4:2) in the cytosol. Pyruvate synthase, no gene assigned.
- 4-Methyl-2-oxopentanoate + CoA + Ferredoxin (oxidized form 4:2) <=> CO2 + H+ + Isovaleryl-CoA + Ferredoxin (reduced form 4:2) in the cytosol. 4-methyl-2-oxopentaoate dehydrogenase (ferredoxin), no gene assigned.
- 3-Methyl-2-oxobutanoate + CoA + Ferredoxin (oxidized form 4:2) <=> CO2 + H+ + Isobutyryl-CoA + Ferredoxin (reduced form 4:2) in the cytosol. 3-methyl-2-oxobutanoate dehydrogenase (ferredoxin), no gene assigned.
- (S)-3-Methyl-2-oxopentanoate + CoA + Ferredoxin (oxidized form 4:2) <=> CO2 + H+ + 2-Methylbutanoyl-CoA + Ferredoxin (reduced form 4:2) in the cytosol. 3-methyl-2-oxopentanoate dehydrogenase (ferredoxin), no gene assigned.
- Succinyl-CoA + 3-Methylbutanoic acid <=> Succinate + Isovaleryl-CoA in the cytosol. 3-oxoacid CoA-transferase (Succinyl-CoA: 3-methylbutanoate), no gene assigned.
- Propanoyl-CoA + Succinate => Propionate (n-C3:0) + Succinyl-CoA in the cytosol. Propanoyl-CoA: succinate CoA-transferase (EC 2.8.3.1), encoded by WP_053995135.1 or WP_053996947.1.
- Succinyl-CoA => (S)-Methylmalonyl-CoA in the cytosol. Methylmalonyl-CoA mutase, encoded by WP_053994468.1.
- H+ + (S)-Methylmalonyl-CoA => CO2 + Propanoyl-CoA in the cytosol. Methylmalonyl-CoA decarboxylase (EC 4.1.1.9), no gene assigned.
- (R)-Methylmalonyl-CoA <=> (S)-Methylmalonyl-CoA in the cytosol. Methylmalonyl-CoA epimerase (EC 5.1.99.1), encoded by WP_053993475.1 or WP_053994471.1.
- Succinyl-CoA => (R)-Methylmalonyl-CoA in the cytosol. Methylmalonyl-CoA mutase (EC 5.4.99.2), encoded by WP_053994468.1 or (WP_053994467.1 and WP_053994468.1).
- 2-Deoxy-D-ribose 1-phosphate <=> 2-Deoxy-D-ribose 5-phosphate in the cytosol. Phosphopentomutase 2 (deoxyribose) (EC 5.4.2.7), encoded by WP_053994115.1.
- 2-Deoxy-D-ribose 5-phosphate => Acetaldehyde + Glyceraldehyde 3-phosphate in the cytosol. Deoxyribose-phosphate aldolase (EC 4.1.2.4), encoded by WP_053996188.1.
- Acetaldehyde + H2O + NAD+ => Acetate + 2 H+ + NADH in the cytosol. Aldehyde dehydrogenase (acetaldehyde, NAD) (EC 1.2.1.5), encoded by WP_053993281.1 or WP_053993542.1 or WP_053997192.1.
- Acetaldehyde + H2O + NADP+ => Acetate + 2 H+ + NADPH in the cytosol. Aldehyde dehydrogenase (acetaldehyde, NADP) (EC 1.2.1.5), encoded by WP_053997192.1.
- H2O + Uridine => D-Ribose + Uracil in the cytosol. Uridine hydrolase (EC 3.2.2.3), encoded by WP_053994861.1.
- D-Xylose <=> D-Xylulose in the cytosol. Xylose isomerase (EC 5.3.1.5), no gene assigned.
- ATP + D-Xylulose => ADP + H+ + D-Xylulose 5-phosphate in the cytosol. Xylulokinase (EC 2.7.1.17), encoded by WP_053994146.1 or WP_053994147.1.
- Maltose + Maltotetraose => D-Glucose + Maltopentaose in the cytosol. Amylomaltase (maltotetraose) (EC 2.4.1.25), no gene assigned.
- D-Glucose <=> D-Fructose in the cytosol. Xylose isomerase (EC 5.3.1.5), no gene assigned.
- ATP + D-Fructose => ADP + D-Fructose 6-phosphate + H+ in the cytosol. Hexokinase (D-fructose:ATP) (EC 2.7.1.4), encoded by WP_053993532.1 or WP_053995974.1.
- Maltose + Maltopentaose => D-Glucose + Maltohexaose in the cytosol. Amylomaltase (maltopentaose) (EC 2.4.1.25), no gene assigned.
- Maltose + Maltohexaose => D-Glucose + Maltoheptaose in the cytosol. Amylomaltase (maltohexaose) (EC 2.4.1.25), no gene assigned.
- H2O + Maltoheptaose => D-Glucose + Maltohexaose in the cytosol. Maltodextrin glucosidase (maltoheptaose) (EC 3.2.1.20), encoded by WP_053993665.1.
- H2O + Maltohexaose => D-Glucose + Maltopentaose in the cytosol. Maltodextrin glucosidase (maltohexaose) (EC 3.2.1.20), encoded by WP_053993665.1.
- H2O + Maltopentaose => D-Glucose + Maltotetraose in the cytosol. Maltodextrin glucosidase (maltopentaose) (EC 3.2.1.74), encoded by WP_053993665.1.
- H2O + Maltotetraose => D-Glucose + Maltotriose in the cytosol. Maltodextrin glucosidase (maltotetraose), encoded by WP_053993665.1.
- H2O + Maltotriose => D-Glucose + Maltose in the cytosol. Maltodextrin glucosidase (maltotriose) (EC 3.2.1.20), encoded by WP_053993665.1.
- Gamma-glutamyl-gamma-butyraldehyde + H2O + NADP+ <=> Gamma-glutamyl-gamma aminobutyric acid + 2 H+ + NADPH in the cytosol. Gamma-glutamyl-gamma aminobutyric acid dehydrogenase (EC 1.2.1.-), encoded by WP_053993542.1.
- Gamma-glutamyl-gamma aminobutyric acid + H2O => 4-Aminobutanoate + L-Glutamate in the cytosol. Gamma-glutamyl-gamma-aminobutyric acid hydrolase (EC 3.5.1.94), encoded by WP_053994057.1.
- ATP + L-Glutamate + Putrescine => ADP + Gamma-glutamyl-putrescine + H+ + Phosphate in the cytosol. Gamma glutamyl putrescine synthase (EC 6.3.1.11), no gene assigned.
- Gamma-glutamyl-putrescine + H2O + O2 => Gamma-glutamyl-gamma-butyraldehyde + Hydrogen peroxide + Ammonium in the cytosol. Gamma glutamyl putrescine oxidase, encoded by WP_053996929.1.

Genes: WP_053993283.1, WP_053996700.1, WP_053993452.1, WP_053993541.1, WP_053996578.1, WP_053995837.1, WP_053993281.1, WP_053993542.1, WP_053997192.1, WP_053995081.1, WP_053996980.1, WP_053995112.1, WP_053994007.1, WP_053993883.1, WP_053996095.1, WP_053993346.1, WP_053993347.1, WP_053993376.1, WP_053993388.1, WP_053993603.1, WP_053994230.1, WP_053994854.1, WP_053995011.1, WP_053995025.1, WP_053995115.1, WP_053996067.1, WP_053996175.1, WP_053997064.1, WP_053997181.1, WP_053994861.1, WP_083448647.1, WP_053995152.1, WP_053996188.1, WP_053993214.1, WP_053994148.1, WP_053995232.1, WP_053995876.1, WP_053993093.1, WP_053994057.1, WP_053996929.1, WP_053994163.1, WP_053994906.1, WP_053994009.1, WP_053994146.1, WP_053995358.1, WP_053993532.1, WP_053995974.1, WP_053993432.1, WP_053993547.1, WP_053993724.1, WP_053994419.1, WP_083448585.1, WP_053993811.1, WP_053993631.1, WP_053993665.1, WP_053993475.1, WP_053994471.1, WP_053994468.1, WP_053994467.1, WP_053995017.1, WP_053993345.1, WP_053996454.1, WP_053993068.1, WP_053994378.1, WP_053994700.1, WP_053995110.1, WP_053995839.1, WP_053995928.1, WP_053993063.1, WP_053995135.1, WP_053996947.1, WP_053994115.1, WP_053996273.1, WP_053994161.1, WP_053993071.1, WP_053993198.1, WP_053993620.1, WP_053993700.1, WP_053994147.1

Subsystem: Alternate Carbon Metabolism